Reactions with no subsystem in Lachnospiraceae nov ERR1022436
Subsystem of AGORA2 Lachnospiraceae nov ERR1022436, a genome-scale metabolic model of Lachnospiraceae nov ERR1022436, version 2.01. It holds 1 reaction.

1. bio1
   0.0030965 10-Formyltetrahydrofolate + 0.0030965 2-Demethylmenaquinone 8 + 0.0030965 5-Methyltetrahydrofolate + 0.0030965 acyl carrier protein + 0.025011 Peptidoglycan polymer (n subunits) + 0.0030965 Adenosylcobalamin + 0.42793 L-alanine + 0.0030965 S-Adenosyl-L-methionine + 0.2467 L-arginine + 0.20083 L-asparagine + 0.20083 L-aspartate + 40.1102 ATP + 0.0030965 calcium(2+) + 0.0030965 Chloride + 0.010648 cardiolipin (tetraoctadecanoyl, n-C18:0) + 0.010648 cardiolipin (14-methyl-hexadecanoyl, anteiso-C17) + 0.010648 cardiolipin (15-methyl-hexadecanoyl, iso-C17) + 0.0030965 CoA + 0.0030965 Co2+ + 0.084104 CTP + 0.0030965 Cu2+ + 0.076147 L-cysteine + 0.016808 dATP + 0.015234 dCTP + 0.015234 dGTP + DNA replication + 0.016808 dTTP + 0.0030965 FAD + 0.0030965 Fe2+ + 0.0030965 Fe3+ + 0.21909 L-glutamine + 0.21909 L-glutamate + 0.50987 Glycine + 0.001806 glycerol teichoic acid (n=45), linked, unsubstituted + 0.001806 glycerol teichoic acid (n=45), linked, D-ala substituted + 0.001806 glycerol teichoic acid (n=45), linked, glucose substituted + 0.0030965 Reduced glutathione + 0.13541 GTP + 35.5403 H2O + 0.079264 L-histidine + 0.2418 L-isoleucine + 0.0030965 potassium + 0.37539 L-leucine + 0.28544 L-lysine + 0.1278 L-methionine + 0.0030965 magnesium + 0.0030965 Mn2+ + 0.0030965 Menaquinone 8 + 0.0030965 NAD+ + 0.0030965 NADP+ + 0.010648 phosphatidylethanolamine (dioctadecanoyl, n-C18:0) + 0.010648 Phosphatidylethanolamine (14-methyl-hexadecanoyl, anteiso-C17) + 0.010648 Phosphatidylethanolamine (15-methyl-hexadecanoyl, iso-C17) + 0.010648 Phosphatidylglycerol (dioctadecanoyl, n-C18:0) + 0.010648 Phosphatidylglycerol (14-methyl-hexadecanoyl, anteiso-C17) + 0.010648 Phosphatidylglycerol (15-methyl-hexadecanoyl, iso-C17) + 0.15452 L-phenylalanine + 0.0030965 Protoheme + 0.18435 L-proline + Protein biosynthesis + 0.0030965 Putrescine + 0.0030965 Pyridoxal 5-phosphate + 0.0030965 Ubiquinone-8 + 0.0030965 Riboflavin + RNA transcription + 0.17946 L-serine + 0.0030965 Siroheme + 0.0030965 sulfate + 0.0030965 Spermidine + 0.001885 minor teichoic acid (acetylgalactosamine glucose phosphate, n=30) + 0.001806 teichuronic acid (GlcA + GalNac, 45 repeating unit) + 0.0030965 5,6,7,8-Tetrahydrofolate + 0.0030965 Thiamine diphosphate + 0.21107 L-threonine + 0.047202 L-tryptophan + 0.12068 L-tyrosine + 0.025011 Undecaprenyl diphosphate + 0.001806 UDP-D-glucuronate + 0.090832 UTP + 0.35223 L-valine + 0.0030965 Zinc → 0.025011 Peptidoglycan polymer (n-1 subunits) + 40 ADP + 0.0030965 apoprotein + Produced biomass + 0.0030965 Cobinamide + 0.0030965 5,6-Dimethylbenzimidazole + 40 H+ + 39.9969 phosphate + 0.4846 Diphosphate  (cytoplasm)